A KEGG organism pathway
Organism: Niabella insulamsoli (Prokaryotes > Bacteria > Bacteroidota > Niabella)
Projected from a reference pathway through KEGG orthologs, so not all of it need apply to this organism.
Only part of this genome's gene assignments is listed here.

Genes:
- ligA (ABDK00_002285): DNA ligase (NAD+) [K01972; EC 6.5.1.2]
- dnaE (ABDK00_003310): DNA polymerase III subunit alpha [K02337; EC 2.7.7.7]
- dnaN (ABDK00_000195): DNA polymerase III subunit beta [K02338; EC 2.7.7.7]
- ABDK00_016250: ATP-binding protein [K02341; EC 2.7.7.7]
- dnaX (ABDK00_004055): DNA polymerase III subunit gamma/tau [K02343; EC 2.7.7.7]
- mutS (ABDK00_005445): DNA mismatch repair protein MutS [K03555]
- mutL (ABDK00_018100): DNA mismatch repair protein MutL [K03572]
- recJ (ABDK00_001980): single-stranded-DNA-specific exonuclease [K07462; EC 3.1.-.-]

The pathway described above: Mismatch repair - Niabella insulamsoli
KEGG pathway nij03430
Class: Genetic Information Processing > Replication and repair
